AGORA2 Desulfomicrobium orale DSM 12838: Pentose phosphate pathway
Organism: Desulfomicrobium orale DSM 12838
13 reactions and 11 genes.

- beta-D-glucose 6-phosphate + NADP+ <=> 6-phospho-D-glucono-1,5-lactone + H+ + NADPH in the cytosol. beta-D-Glucose-6-phosphateNADP+ 1-oxoreductase (EC 1.1.1.49), encoded by AXF15_RS09040.
- D-Glucose 6-phosphate + NADP+ <=> 6-phospho-D-glucono-1,5-lactone + H+ + NADPH in the cytosol. Glucose 6-Phosphate Dehydrogenase (EC 1.1.1.363, 1.1.1.49), encoded by AXF15_RS09040.
- 6-phospho-D-glucono-1,5-lactone + H2O => 6-Phospho-D-gluconate + H+ in the cytosol. 6-Phosphogluconolactonase (EC 3.1.1.31), encoded by AXF15_RS09035.
- 6-Phospho-D-gluconate + NADP+ => CO2 + NADPH + D-ribulose 5-phosphate(2-) in the cytosol. Phosphogluconate Dehydrogenase (EC 1.1.1.351, 1.1.1.44), encoded by AXF15_RS07220.
- D-ribulose 5-phosphate(2-) <=> D-xylulose 5-phosphate(2-) in the cytosol. Ribulose 5-Phosphate 3-Epimerase (EC 5.1.3.1), encoded by AXF15_RS04770.
- alpha-D-Ribose 5-phosphate + D-xylulose 5-phosphate(2-) <=> Glyceraldehyde 3-phosphate + Sedoheptulose 7-phosphate in the cytosol. Transketolase (EC 2.2.1.1), encoded by AXF15_RS09290.
- Glyceraldehyde 3-phosphate + Sedoheptulose 7-phosphate <=> D-Erythrose 4-phosphate + D-Fructose 6-phosphate in the cytosol. Transaldolase (EC 2.2.1.2), encoded by AXF15_RS00195.
- Sedoheptulose 1,7-bisphosphate <=> Dihydroxyacetone phosphate + D-Erythrose 4-phosphate in the cytosol. Sedoheptulose 1,7-bisphosphate D-glyceraldehyde-3-phosphate-lyase (EC 4.1.2.13), encoded by AXF15_RS05170.
- D-Erythrose 4-phosphate + D-xylulose 5-phosphate(2-) <=> D-Fructose 6-phosphate + Glyceraldehyde 3-phosphate in the cytosol. Transketolase (EC 2.2.1.1), encoded by AXF15_RS09290.
- ATP + Sedoheptulose 7-phosphate => ADP + H+ + Sedoheptulose 1,7-bisphosphate in the cytosol. ATPSedoheptulose 7-phosphate 1-phosphotransferase (EC 2.7.1.11), encoded by AXF15_RS13030 or AXF15_RS12590.
- alpha-D-Ribose 5-phosphate <=> D-ribulose 5-phosphate(2-) in the cytosol. Ribose-5-Phosphate Isomerase (EC 5.3.1.6), encoded by AXF15_RS09295.
- 6-Phospho-D-gluconate + NAD+ => CO2 + NADH + D-ribulose 5-phosphate(2-) in the cytosol. phosphogluconate dehydrogenase, NAD-dependent, encoded by AXF15_RS07220.
- ATP + alpha-D-Ribose 5-phosphate <=> AMP + H+ + 5-Phospho-alpha-D-ribose 1-diphosphate in the cytosol. Phosphoribosylpyrophosphate Synthetase (EC 2.7.6.1), encoded by AXF15_RS08000.

Genes: AXF15_RS05170, AXF15_RS09040, AXF15_RS07220, AXF15_RS13030, AXF15_RS12590, AXF15_RS09035, AXF15_RS08000, AXF15_RS04770, AXF15_RS09295, AXF15_RS00195, AXF15_RS09290